L-homocysteine biosynthesis in Nocardia nova

Class: Amino-acid biosynthesis. Proteins placed by automatic annotation (unreviewed entries).

Sub-pathway: L-homocysteine from S-adenosyl-L-homocysteine
Step 1 of 1: adenosylhomocysteinase (EC 3.13.2.1). Genes: ahcY (C5F51_23360, A0A2S6A1M1)
  S-adenosyl-L-homocysteine + H2O = L-homocysteine + adenosine [RHEA:21708]
